Cobalamine/B12 biosynthesis in Candidate division TM6 bacterium GW2011 GWF2 28 16

Genome GCA_001029715.1 (Other_Bacteria); 1 of 24 orthologous groups present.

- PduO, Cob(II)alamin adenosyltransferase (COG2096; EC 2.5.1.17): US01_C0001G0616 (AKM81559.1, 183 aa)
  (1) 2 cob(II)alamin + reduced [electron-transfer flavoprotein] + 2 ATP = 2 adenosylcob(III)alamin + 2 triphosphate + oxidized [electron-transfer flavoprotein] + 3 H(+). (2) 2 cob(II)yrinate a,c diamide + reduced [electron-transfer flavoprotein] + 2 ATP = 2 adenosylcob(III)yrinate a,c-diamide + 2 triphosphate + oxidized [electron-transfer flavoprotein] + 3 H(+)
Not found in this genome: CysG (COG0007), CobF (COG2243), CobJ (COG1010), CobM (COG2875), CobK (COG2099), CobL (COG2241), CobL (COG2242), CobH (COG2082), CobB (COG1797), CobN (COG1429), CobT2 (COG4547), BtuR (COG2109), CobQ (COG1492), CbiB (COG1270), CobY (COG2266), CobU (COG2087), CobS (COG0368), CbiK (COG4822), SirB (COG2138), CbiG (COG2073), CbiD (COG1903), CobT (COG2038), CbiZ (COG1865)
